Organism: Thermophilibacter immobilis. Proteins placed by automatic annotation (unreviewed entries).

Member: tRNA (guanine(46)-N(7))-methyltransferase (EC 2.1.1.33). Genes: trmB (INP52_08245, A0A7S7M815)
  guanosine(46) in tRNA + S-adenosyl-L-methionine = N(7)-methylguanosine(46) in tRNA + S-adenosyl-L-homocysteine [RHEA:42708]

Pathway: N(7)-methylguanine-tRNA biosynthesis (trna modification) in Thermophilibacter immobilis.
